A/V-type ATP synthase in Flintibacter KGMB00164

Genome GCF_008727735.1 (Clostridia); 7 of 8 orthologous groups present.

- NtpA, Archaeal/vacuolar-type H+-ATPase catalytic subunit A/Vma1 (COG1155; EC 7.1.2.2): F3I61_RS03385 (WP_151075457.1, 590 aa)
- NtpB, Archaeal/vacuolar-type H+-ATPase subunit B/Vma2 (COG1156; EC 7.1.2.2): F3I61_RS03390 (WP_151075458.1, 458 aa)
- NtpI, Archaeal/vacuolar-type H+-ATPase subunit I/STV1 (COG1269; EC 7.1.2.2): F3I61_RS03360 (WP_243142129.1, 650 aa)
- NtpE, Archaeal/vacuolar-type H+-ATPase subunit E/Vma4 (COG1390; EC 7.1.2.2): F3I61_RS03370 (WP_008979918.1, 229 aa)
- NtpD, Archaeal/vacuolar-type H+-ATPase subunit D/Vma8 (COG1394; EC 7.1.2.2): F3I61_RS03395 (WP_008979923.1, 229 aa)
- NtpF, Archaeal/vacuolar-type H+-ATPase subunit F/Vma7 (COG1436; EC 7.1.2.2): F3I61_RS03380 (WP_151075456.1, 104 aa)
- NtpC, Archaeal/vacuolar-type H+-ATPase subunit C/Vma6 (COG1527; EC 7.1.2.2): F3I61_RS03375 (WP_151075455.1, 332 aa)
Not found in this genome: NtpH (COG2811)
